# Base excision repair - Parabacteroides faecis
KEGG pathway pfai03410
Organism: Parabacteroides faecis (Prokaryotes > Bacteria > Bacteroidota > Parabacteroides)
The steps and any description are KEGG's general ones. This genome's genes are matched to them by orthology.
Class: Genetic Information Processing > Replication and repair

Base excision repair (BER) is the predominant DNA damage repair pathway for the processing of small base lesions, derived from oxidation and alkylation damages. BER is normally defined as DNA repair initiated by lesion-specific DNA glycosylases and completed by either of the two sub-pathways: short-patch BER where only one nucleotide is replaced and long-patch BER where 2-13 nucleotides are replaced. Each sub-pathway of BER relies on the formation of protein complexes that assemble at the site of the DNA lesion and facilitate repair in a coordinated fashion. This process of complex formation appears to provide an increase in specificity and efficiency to the BER pathway, thereby facilitating the maintenance of genome integrity by preventing the accumulation of highly toxic repair intermediates.

## Genes
nth (NXY11_04030): endonuclease III [K10773; EC 3.2.2.-, 4.2.99.18]
ung (NXY11_16710): uracil-DNA glycosylase [K03648; EC 3.2.2.27]
ung (NXY11_00805): uracil-DNA glycosylase [K03648; EC 3.2.2.27]
mutY (NXY11_01040): A/G-specific adenine glycosylase [K03575; EC 3.2.2.31]
NXY11_02725: endonuclease VIII [K10563; EC 3.2.2.23, 4.2.99.18]
NXY11_05840: DNA-3-methyladenine glycosylase 2 family protein [K01247; EC 3.2.2.21]
NXY11_05810: hypothetical protein [K01247; EC 3.2.2.21]
NXY11_03655: DNA-3-methyladenine glycosylase I [K01246; EC 3.2.2.20]
NXY11_11185: exodeoxyribonuclease III [K01142; EC 3.1.11.2]
nfo (NXY11_10240): deoxyribonuclease IV [K01151; EC 3.1.21.2]
polA (NXY11_21130): DNA polymerase I [K02335; EC 2.7.7.7]
recJ (NXY11_07620): single-stranded-DNA-specific exonuclease RecJ [K07462; EC 3.1.-.-]
ligA (NXY11_09130): NAD-dependent DNA ligase LigA [K01972; EC 6.5.1.2]
